# Novobiocin biosynthesis - Phaeobacter inhibens DSM 17395
KEGG pathway pga00401
Organism: Phaeobacter inhibens DSM 17395 (Prokaryotes > Bacteria > Alphaproteobacteria > Phaeobacter)
Projected from a reference pathway through KEGG orthologs, so not all of it need apply to this organism.
Class: Metabolism > Biosynthesis of other secondary metabolites

Reactions:
  L-Tyrosine <=> 3-(4-Hydroxyphenyl)pyruvate. L-Tyrosine + 2-Oxoglutarate <=> 3-(4-Hydroxyphenyl)pyruvate + L-Glutamate (R00734, EC 2.6.1.1, 2.6.1.9). Catalysed by aspartate aminotransferase: aatA (PGA1_c21250); aspartate aminotransferase: tyrB (PGA1_c29420); histidinol-phosphate aminotransferase: PGA1_c23930, hisC (PGA1_c25240).
  Prephenate => 3-(4-Hydroxyphenyl)pyruvate. Prephenate + NAD+ <=> 3-(4-Hydroxyphenyl)pyruvate + CO2 + NADH + H+ (R01728, EC 1.3.1.12). Catalysed by cyclohexadieny/prephenate dehydrogenase: tyrC (PGA1_c25230); prephenate dehydrogenase: PGA1_c06690.
